KBase model GCF_000953015.1: Transport, Inner Membrane
Organism: Candidatus Methylopumilus turicensis
3 reactions and 2 genes.
The model file names no subsystems; reactions are grouped by the subsystem or pathway that their identifiers have in BiGG, VMH, KEGG or MetaCyc, so a group may be only a fragment of its pathway.

- L-Glutamate [extracellular space] + Na+ [extracellular space] <-> L-Glutamate [cytosol] + Na+ [cytosol]. Na+/glutamate symport, encoded by BN1209_RS00790.
- Mn2+ [extracellular space] + H+ [extracellular space] -> Mn2+ [cytosol] + H+ [cytosol]. manganese transport in via proton symport (EC 2.A.55.-.-), encoded by BN1209_RS04655.
- D-Glucose [extracellular space] + Phosphoenolpyruvate [cytosol] -> Pyruvate [cytosol] + D-glucose-6-phosphate [cytosol]. D-glucose transport via PEP:Pyr PTS, no gene assigned.